# Fatty acid biosynthesis - Azotobacter vinelandii DJ
KEGG pathway avn00061
Organism: Azotobacter vinelandii DJ (Prokaryotes > Bacteria > other Gammaproteobacteria > Azotobacter)
Projected from a reference pathway through KEGG orthologs, so not all of it need apply to this organism.
Class: Metabolism > Lipid metabolism

## Fatty acid biosynthesis, elongation (module M00083, complete in this genome)
1) Acetyl-[acyl-carrier protein] + Malonyl-[acyl-carrier protein] => Acetoacetyl-[acp]. Acetyl-[acyl-carrier protein] + Malonyl-[acyl-carrier protein] <=> Acetoacetyl-[acp] + CO2 + Acyl-carrier protein (R04355, EC 2.3.1.179, 2.3.1.41). Catalysed by 3-oxoacyl-[acyl-carrier-protein] synthase I: fabB (Avin_29060); 3-oxoacyl-[acyl-carrier-protein] synthase II: fabF (Avin_14940).
2) Acetoacetyl-[acp] <=> (3R)-3-Hydroxybutanoyl-[acyl-carrier protein]. (3R)-3-Hydroxybutanoyl-[acyl-carrier protein] + NADP+ <=> Acetoacetyl-[acp] + NADPH + H+ (R04533, EC 1.1.1.100). Catalysed by 3-oxoacyl-[acyl-carrier protein] reductase: fabG (Avin_14920), Avin_06560, Avin_16730, Avin_13430.
3) (3R)-3-Hydroxybutanoyl-[acyl-carrier protein] <=> But-2-enoyl-[acyl-carrier protein]. (3R)-3-Hydroxybutanoyl-[acyl-carrier protein] <=> But-2-enoyl-[acyl-carrier protein] + H2O (R04428, EC 4.2.1.59). Catalysed by 3-hydroxyacyl-[acyl-carrier protein] dehydratase / trans-2-decenoyl-[acyl-carrier protein] isomerase: fabA (Avin_29050); 3-hydroxyacyl-[acyl-carrier-protein] dehydratase: fabZ (Avin_38880).
4) But-2-enoyl-[acyl-carrier protein] <=> Butyryl-[acp]. Butyryl-[acp] + NAD+ <=> But-2-enoyl-[acyl-carrier protein] + NADH + H+ (R04429, EC 1.3.1.9). Catalysed by enoyl-[acyl-carrier protein] reductase I: Avin_44040, fabI (Avin_29690). Alternatively: Butyryl-[acp] + NADP+ <=> But-2-enoyl-[acyl-carrier protein] + NADPH + H+ (R04430, EC 1.3.1.10). Catalysed by enoyl-[acyl-carrier protein] reductase I: Avin_44040, fabI.
5) Butyryl-[acp] + Malonyl-[acyl-carrier protein] => 3-Oxohexanoyl-[acp]. Butyryl-[acp] + Malonyl-[acyl-carrier protein] <=> 3-Oxohexanoyl-[acp] + CO2 + Acyl-carrier protein (R04952, EC 2.3.1.179, 2.3.1.41). Catalysed by 3-oxoacyl-[acyl-carrier-protein] synthase I: fabB; 3-oxoacyl-[acyl-carrier-protein] synthase II: fabF.
6) 3-Oxohexanoyl-[acp] <=> (3R)-3-Hydroxyhexanoyl-[acyl-carrier protein]. (3R)-3-Hydroxyhexanoyl-[acyl-carrier protein] + NADP+ <=> 3-Oxohexanoyl-[acp] + NADPH + H+ (R04953, EC 1.1.1.100). Catalysed by 3-oxoacyl-[acyl-carrier protein] reductase: fabG, Avin_06560, Avin_16730, Avin_13430.
7) (3R)-3-Hydroxyhexanoyl-[acyl-carrier protein] <=> trans-Hex-2-enoyl-[acp]. (3R)-3-Hydroxyhexanoyl-[acyl-carrier protein] <=> trans-Hex-2-enoyl-[acp] + H2O (R04954, EC 4.2.1.59). Catalysed by 3-hydroxyacyl-[acyl-carrier protein] dehydratase / trans-2-decenoyl-[acyl-carrier protein] isomerase: fabA; 3-hydroxyacyl-[acyl-carrier-protein] dehydratase: fabZ.
8) trans-Hex-2-enoyl-[acp] <=> Hexanoyl-[acp]. Hexanoyl-[acp] + NAD+ <=> trans-Hex-2-enoyl-[acp] + NADH + H+ (R04955, EC 1.3.1.9). Catalysed by enoyl-[acyl-carrier protein] reductase I: Avin_44040, fabI. Alternatively: Hexanoyl-[acp] + NADP+ <=> trans-Hex-2-enoyl-[acp] + NADPH + H+ (R04956, EC 1.3.1.10). Catalysed by enoyl-[acyl-carrier protein] reductase I: Avin_44040, fabI.
9) Hexanoyl-[acp] + Malonyl-[acyl-carrier protein] => 3-Oxooctanoyl-[acp]. Hexanoyl-[acp] + Malonyl-[acyl-carrier protein] <=> 3-Oxooctanoyl-[acp] + CO2 + Acyl-carrier protein (R04957, EC 2.3.1.179, 2.3.1.41). Catalysed by 3-oxoacyl-[acyl-carrier-protein] synthase I: fabB; 3-oxoacyl-[acyl-carrier-protein] synthase II: fabF.
10) 3-Oxooctanoyl-[acp] <=> (3R)-3-Hydroxyoctanoyl-[acyl-carrier protein]. (3R)-3-Hydroxyoctanoyl-[acyl-carrier protein] + NADP+ <=> 3-Oxooctanoyl-[acp] + NADPH + H+ (R04536, EC 1.1.1.100). Catalysed by 3-oxoacyl-[acyl-carrier protein] reductase: fabG, Avin_06560, Avin_16730, Avin_13430.
11) (3R)-3-Hydroxyoctanoyl-[acyl-carrier protein] <=> trans-Oct-2-enoyl-[acp]. (3R)-3-Hydroxyoctanoyl-[acyl-carrier protein] <=> trans-Oct-2-enoyl-[acp] + H2O (R04537, EC 4.2.1.59). Catalysed by 3-hydroxyacyl-[acyl-carrier protein] dehydratase / trans-2-decenoyl-[acyl-carrier protein] isomerase: fabA; 3-hydroxyacyl-[acyl-carrier-protein] dehydratase: fabZ.
12) trans-Oct-2-enoyl-[acp] <=> Octanoyl-[acp]. Octanoyl-[acp] + NAD+ <=> trans-Oct-2-enoyl-[acp] + NADH + H+ (R04958, EC 1.3.1.9). Catalysed by enoyl-[acyl-carrier protein] reductase I: Avin_44040, fabI. Alternatively: Octanoyl-[acp] + NADP+ <=> trans-Oct-2-enoyl-[acp] + NADPH + H+ (R04959, EC 1.3.1.10). Catalysed by enoyl-[acyl-carrier protein] reductase I: Avin_44040, fabI.
13) Octanoyl-[acp] + Malonyl-[acyl-carrier protein] => 3-Oxodecanoyl-[acp]. Octanoyl-[acp] + Malonyl-[acyl-carrier protein] <=> 3-Oxodecanoyl-[acp] + CO2 + Acyl-carrier protein (R04960, EC 2.3.1.179, 2.3.1.41). Catalysed by 3-oxoacyl-[acyl-carrier-protein] synthase I: fabB; 3-oxoacyl-[acyl-carrier-protein] synthase II: fabF.
14) 3-Oxodecanoyl-[acp] <=> (3R)-3-Hydroxydecanoyl-[acyl-carrier protein]. (3R)-3-Hydroxydecanoyl-[acyl-carrier protein] + NADP+ <=> 3-Oxodecanoyl-[acp] + NADPH (R04534, EC 1.1.1.100). Catalysed by 3-oxoacyl-[acyl-carrier protein] reductase: fabG, Avin_06560, Avin_16730, Avin_13430.
15) (3R)-3-Hydroxydecanoyl-[acyl-carrier protein] <=> trans-Dec-2-enoyl-[acp]. (3R)-3-Hydroxydecanoyl-[acyl-carrier protein] <=> trans-Dec-2-enoyl-[acp] + H2O (R04535, EC 4.2.1.59). Catalysed by 3-hydroxyacyl-[acyl-carrier protein] dehydratase / trans-2-decenoyl-[acyl-carrier protein] isomerase: fabA; 3-hydroxyacyl-[acyl-carrier-protein] dehydratase: fabZ.
16) trans-Dec-2-enoyl-[acp] <=> Decanoyl-[acp]. Decanoyl-[acp] + NAD+ <=> trans-Dec-2-enoyl-[acp] + NADH + H+ (R04961, EC 1.3.1.9). Catalysed by enoyl-[acyl-carrier protein] reductase I: Avin_44040, fabI. Alternatively: Decanoyl-[acp] + NADP+ <=> trans-Dec-2-enoyl-[acp] + NADPH + H+ (R04962, EC 1.3.1.10). Catalysed by enoyl-[acyl-carrier protein] reductase I: Avin_44040, fabI.
17) Decanoyl-[acp] + Malonyl-[acyl-carrier protein] => 3-Oxododecanoyl-[acp]. Decanoyl-[acp] + Malonyl-[acyl-carrier protein] <=> 3-Oxododecanoyl-[acp] + CO2 + Acyl-carrier protein (R04963, EC 2.3.1.179, 2.3.1.41). Catalysed by 3-oxoacyl-[acyl-carrier-protein] synthase I: fabB; 3-oxoacyl-[acyl-carrier-protein] synthase II: fabF.
18) 3-Oxododecanoyl-[acp] <=> (3R)-3-Hydroxydodecanoyl-[acyl-carrier protein]. (3R)-3-Hydroxydodecanoyl-[acyl-carrier protein] + NADP+ <=> 3-Oxododecanoyl-[acp] + NADPH + H+ (R04964, EC 1.1.1.100). Catalysed by 3-oxoacyl-[acyl-carrier protein] reductase: fabG, Avin_06560, Avin_16730, Avin_13430.
19) (3R)-3-Hydroxydodecanoyl-[acyl-carrier protein] <=> trans-Dodec-2-enoyl-[acp]. (3R)-3-Hydroxydodecanoyl-[acyl-carrier protein] <=> trans-Dodec-2-enoyl-[acp] + H2O (R04965, EC 4.2.1.59). Catalysed by 3-hydroxyacyl-[acyl-carrier protein] dehydratase / trans-2-decenoyl-[acyl-carrier protein] isomerase: fabA; 3-hydroxyacyl-[acyl-carrier-protein] dehydratase: fabZ.
20) trans-Dodec-2-enoyl-[acp] <=> Dodecanoyl-[acyl-carrier protein]. Dodecanoyl-[acyl-carrier protein] + NAD+ <=> trans-Dodec-2-enoyl-[acp] + NADH + H+ (R04724, EC 1.3.1.9). Catalysed by enoyl-[acyl-carrier protein] reductase I: Avin_44040, fabI. Alternatively: Dodecanoyl-[acyl-carrier protein] + NADP+ <=> trans-Dodec-2-enoyl-[acp] + NADPH + H+ (R04725, EC 1.3.1.10). Catalysed by enoyl-[acyl-carrier protein] reductase I: Avin_44040, fabI.
21) Dodecanoyl-[acyl-carrier protein] + Malonyl-[acyl-carrier protein] => 3-Oxotetradecanoyl-[acp]. Dodecanoyl-[acyl-carrier protein] + Malonyl-[acyl-carrier protein] <=> 3-Oxotetradecanoyl-[acp] + CO2 + Acyl-carrier protein (R04726, EC 2.3.1.179, 2.3.1.41). Catalysed by 3-oxoacyl-[acyl-carrier-protein] synthase I: fabB; 3-oxoacyl-[acyl-carrier-protein] synthase II: fabF.
22) 3-Oxotetradecanoyl-[acp] <=> (3R)-3-Hydroxytetradecanoyl-[acyl-carrier protein]. (3R)-3-Hydroxytetradecanoyl-[acyl-carrier protein] + NADP+ <=> 3-Oxotetradecanoyl-[acp] + NADPH + H+ (R04566, EC 1.1.1.100). Catalysed by 3-oxoacyl-[acyl-carrier protein] reductase: fabG, Avin_06560, Avin_16730, Avin_13430.
23) (3R)-3-Hydroxytetradecanoyl-[acyl-carrier protein] <=> trans-Tetradec-2-enoyl-[acp]. (3R)-3-Hydroxytetradecanoyl-[acyl-carrier protein] <=> trans-Tetradec-2-enoyl-[acp] + H2O (R04568, EC 4.2.1.59). Catalysed by 3-hydroxyacyl-[acyl-carrier protein] dehydratase / trans-2-decenoyl-[acyl-carrier protein] isomerase: fabA; 3-hydroxyacyl-[acyl-carrier-protein] dehydratase: fabZ.
24) trans-Tetradec-2-enoyl-[acp] <=> Tetradecanoyl-[acp]. Tetradecanoyl-[acp] + NAD+ <=> trans-Tetradec-2-enoyl-[acp] + NADH + H+ (R04966, EC 1.3.1.9). Catalysed by enoyl-[acyl-carrier protein] reductase I: Avin_44040, fabI. Alternatively: Tetradecanoyl-[acp] + NADP+ <=> trans-Tetradec-2-enoyl-[acp] + NADPH + H+ (R04967, EC 1.3.1.10). Catalysed by enoyl-[acyl-carrier protein] reductase I: Avin_44040, fabI.
25) Tetradecanoyl-[acp] + Malonyl-[acyl-carrier protein] => 3-Oxohexadecanoyl-[acp]. Tetradecanoyl-[acp] + Malonyl-[acyl-carrier protein] <=> 3-Oxohexadecanoyl-[acp] + CO2 + Acyl-carrier protein (R04968, EC 2.3.1.179, 2.3.1.41). Catalysed by 3-oxoacyl-[acyl-carrier-protein] synthase I: fabB; 3-oxoacyl-[acyl-carrier-protein] synthase II: fabF.
26) 3-Oxohexadecanoyl-[acp] <=> (3R)-3-Hydroxypalmitoyl-[acyl-carrier protein]. (3R)-3-Hydroxypalmitoyl-[acyl-carrier protein] + NADP+ <=> 3-Oxohexadecanoyl-[acp] + NADPH + H+ (R04543, EC 1.1.1.100). Catalysed by 3-oxoacyl-[acyl-carrier protein] reductase: fabG, Avin_06560, Avin_16730, Avin_13430.
27) (3R)-3-Hydroxypalmitoyl-[acyl-carrier protein] <=> trans-Hexadec-2-enoyl-[acp]. (3R)-3-Hydroxypalmitoyl-[acyl-carrier protein] <=> trans-Hexadec-2-enoyl-[acp] + H2O (R04544, EC 4.2.1.59). Catalysed by 3-hydroxyacyl-[acyl-carrier protein] dehydratase / trans-2-decenoyl-[acyl-carrier protein] isomerase: fabA; 3-hydroxyacyl-[acyl-carrier-protein] dehydratase: fabZ.
28) trans-Hexadec-2-enoyl-[acp] <=> Hexadecanoyl-[acp]. Hexadecanoyl-[acp] + NAD+ <=> trans-Hexadec-2-enoyl-[acp] + NADH + H+ (R04969, EC 1.3.1.9). Catalysed by enoyl-[acyl-carrier protein] reductase I: Avin_44040, fabI. Alternatively: Hexadecanoyl-[acp] + NADP+ <=> trans-Hexadec-2-enoyl-[acp] + NADPH + H+ (R04970, EC 1.3.1.10). Catalysed by enoyl-[acyl-carrier protein] reductase I: Avin_44040, fabI.

## Fatty acid biosynthesis, initiation (module M00082, complete in this genome)
1) Acetyl-CoA <=> Malonyl-CoA. ATP + Acetyl-CoA + HCO3- <=> ADP + Orthophosphate + Malonyl-CoA (R00742, EC 6.4.1.2). Catalysed by acetyl-CoA carboxylase, biotin carboxylase subunit: accC (Avin_06950); acetyl-CoA carboxylase carboxyl transferase subunit alpha: accA (Avin_38830); acetyl-CoA carboxylase carboxyl transferase subunit beta: accD (Avin_34190); acetyl-CoA carboxylase biotin carboxyl carrier protein: accB (Avin_06960).
2) Malonyl-CoA => Malonyl-[acyl-carrier protein]. Malonyl-CoA + Acyl-carrier protein <=> CoA + Malonyl-[acyl-carrier protein] (R01626, EC 2.3.1.39). Catalysed by [acyl-carrier-protein] S-malonyltransferase: fabD (Avin_14910).
3) From the substrate of step 1: Acetyl-CoA => Acetyl-[acyl-carrier protein]. Reaction R01624. No gene is listed for this step.
4) Acetyl-[acyl-carrier protein] + Malonyl-[acyl-carrier protein] => Acetoacetyl-[acp]. Reaction R04355 (fabB, fabF), as in step 1 of module M00083.
* Alternative to steps 3-4: Acetyl-CoA + Malonyl-[acyl-carrier protein] => Acetoacetyl-[acp]. Acetyl-CoA + Malonyl-[acyl-carrier protein] <=> Acetoacetyl-[acp] + CoA + CO2 (R10707, EC 2.3.1.180). Catalysed by acetoacetyl-[acyl-carrier protein] synthase: Avin_05510.

## Further reactions
* Hexadecanoic acid => Palmitoyl-CoA. ATP + Hexadecanoic acid + CoA <=> AMP + Palmitoyl-CoA + Diphosphate (R01280, EC 6.2.1.3). Catalysed by long-chain-fatty-acid---CoA ligase: Avin_30140.
* Acyl-[acyl-carrier protein] + Malonyl-[acyl-carrier protein] => 3-Oxoacyl-[acyl-carrier protein]. Acyl-[acyl-carrier protein] + Malonyl-[acyl-carrier protein] <=> 3-Oxoacyl-[acyl-carrier protein] + CO2 + Acyl-carrier protein (R02768, EC 2.3.1.179, 2.3.1.41). Catalysed by 3-oxoacyl-[acyl-carrier-protein] synthase I: fabB; 3-oxoacyl-[acyl-carrier-protein] synthase II: fabF.
* 3-Oxoacyl-[acyl-carrier protein] <=> (3R)-3-Hydroxyacyl-[acyl-carrier protein]. (3R)-3-Hydroxyacyl-[acyl-carrier protein] + NADP+ <=> 3-Oxoacyl-[acyl-carrier protein] + NADPH + H+ (R02767, EC 1.1.1.100). Catalysed by 3-oxoacyl-[acyl-carrier protein] reductase: fabG, Avin_06560, Avin_16730, Avin_13430.
* (3R)-3-Hydroxyacyl-[acyl-carrier protein] <=> trans-2,3-Dehydroacyl-[acyl-carrier protein]. (3R)-3-Hydroxyacyl-[acyl-carrier protein] <=> trans-2,3-Dehydroacyl-[acyl-carrier protein] + H2O (R10208, EC 4.2.1.59). Catalysed by 3-hydroxyacyl-[acyl-carrier protein] dehydratase / trans-2-decenoyl-[acyl-carrier protein] isomerase: fabA; 3-hydroxyacyl-[acyl-carrier-protein] dehydratase: fabZ.
* trans-2,3-Dehydroacyl-[acyl-carrier protein] <=> Acyl-[acyl-carrier protein]. Acyl-[acyl-carrier protein] + NAD+ <=> trans-2,3-Dehydroacyl-[acyl-carrier protein] + NADH + H+ (R01403, EC 1.3.1.9). Catalysed by enoyl-[acyl-carrier protein] reductase I: Avin_44040, fabI.
* trans-2,3-Dehydroacyl-[acyl-carrier protein] <=> Acyl-[acyl-carrier protein]. Acyl-[acyl-carrier protein] + NADP+ <=> trans-2,3-Dehydroacyl-[acyl-carrier protein] + NADPH + H+ (R01404, EC 1.3.1.10). Catalysed by enoyl-[acyl-carrier protein] reductase I: Avin_44040, fabI.
* Hexadecanoyl-[acp] + Malonyl-[acyl-carrier protein] => 3-Oxostearoyl-[acp]. Hexadecanoyl-[acp] + Malonyl-[acyl-carrier protein] <=> 3-Oxostearoyl-[acp] + Acyl-carrier protein + CO2 (R07762, EC 2.3.1.179, 2.3.1.41). Catalysed by 3-oxoacyl-[acyl-carrier-protein] synthase I: fabB; 3-oxoacyl-[acyl-carrier-protein] synthase II: fabF.
* 3-Oxostearoyl-[acp] <=> (3R)-3-Hydroxyoctadecanoyl-[acyl-carrier protein]. 3-Oxostearoyl-[acp] + NADPH + H+ <=> (3R)-3-Hydroxyoctadecanoyl-[acyl-carrier protein] + NADP+ (R07763, EC 1.1.1.100). Catalysed by 3-oxoacyl-[acyl-carrier protein] reductase: fabG, Avin_06560, Avin_16730, Avin_13430.
* (3R)-3-Hydroxyoctadecanoyl-[acyl-carrier protein] <=> (2E)-Octadecenoyl-[acp]. (3R)-3-Hydroxyoctadecanoyl-[acyl-carrier protein] <=> (2E)-Octadecenoyl-[acp] + H2O (R07764, EC 2.3.1.-, 4.2.1.-). Catalysed by 3-hydroxyacyl-[acyl-carrier-protein] dehydratase: fabZ.
* (2E)-Octadecenoyl-[acp] <=> Octadecanoyl-[acyl-carrier protein]. (2E)-Octadecenoyl-[acp] + NADH + H+ <=> Octadecanoyl-[acyl-carrier protein] + NAD+ (R07765, EC 1.3.1.9). Catalysed by enoyl-[acyl-carrier protein] reductase I: Avin_44040, fabI.
* trans-Dec-2-enoyl-[acp] <=> cis-Dec-3-enoyl-[acp] (R07639, EC 5.3.3.14). Catalysed by 3-hydroxyacyl-[acyl-carrier protein] dehydratase / trans-2-decenoyl-[acyl-carrier protein] isomerase: fabA.
* Long-chain fatty acid => Long-chain acyl-CoA. ATP + Long-chain fatty acid + CoA <=> AMP + Diphosphate + Long-chain acyl-CoA (R00390, EC 6.2.1.3). Catalysed by long-chain-fatty-acid---CoA ligase: Avin_30140.

## Other genes on the map
* acpP (Avin_14930): acyl carrier protein [K02078]

## Modules complete in this genome
* beta-Oxidation, acyl-CoA synthesis (M00086)
* Fatty acid biosynthesis, initiation (M00082)
* Fatty acid biosynthesis, elongation (M00083)
